EMBL GEMs Pedobacter nyackensis DSM 19625: Alanine and Aspartate Metabolism
Organism: Pedobacter nyackensis DSM 19625
9 reactions and 15 genes.
The model file names no subsystems; reactions are grouped by the subsystem or pathway that their identifiers have in BiGG, VMH, KEGG or MetaCyc, so a group may be only a fragment of its pathway.

- L-Alanine <-> D-Alanine in the cytosol. Alanine racemase (EC 5.1.1.1), encoded by WP_084292475.1.
- D-Alanine + FAD + H2O -> FADH2 + Ammonium + Pyruvate in the cytosol. D-Amino acid dehydrogenase (EC 1.4.99.1), encoded by WP_084292178.1.
- 2-Oxoglutarate + L-Alanine <-> L-Glutamate + Pyruvate in the cytosol. L-alanine transaminase (EC 2.6.1.2), encoded by WP_084287314.1 or WP_084287344.1.
- 2-Oxoglutarate + L-Aspartate <-> L-Glutamate + Oxaloacetate in the cytosol. Aspartate transaminase (EC 2.6.1.1), encoded by WP_084287314.1 or WP_084287344.1 or WP_084289816.1 or WP_084291721.1 or WP_084292103.1.
- L-Asparagine + H2O -> L-Aspartate + Ammonium in the periplasm. L-asparaginase (EC 3.5.1.38), encoded by WP_084287659.1.
- L-Asparagine + H2O -> L-Aspartate + Ammonium in the cytosol. L-asparaginase (EC 3.5.1.38), encoded by WP_084287659.1 or WP_084288732.1 or WP_084291562.1.
- L-Aspartate + ATP + L-Glutamine + H2O -> AMP + L-Asparagine + L-Glutamate + H+ + Diphosphate in the cytosol. Asparagine synthase (glutamine-hydrolysing) (EC 6.3.5.4), encoded by WP_084288845.1 or WP_084288854.1 or WP_084289795.1.
- L-Aspartate + H2O + O2 -> Hydrogen peroxide + Ammonium + Oxaloacetate in the cytosol. L-aspartate oxidase (EC 1.4.3.2), encoded by WP_084288629.1.
- L-Aspartate -> Fumarate + Ammonium in the cytosol. L-aspartase (EC 4.3.1.1), encoded by WP_084290493.1.